Glycerophospholipid metabolism in Sphingobium lactosutens DS20

Class: Membrane lipid metabolism. Proteins placed by automatic annotation (unreviewed entries).

Member: glycerol-3-phosphate dehydrogenase [NAD(P)(+)] (EC 1.1.1.94); glycerol-3-phosphate dehydrogenase (NAD(+)) (EC 1.1.1.8). Genes: gpsA (RLDS_12755, T0HNI9)
  sn-glycerol 3-phosphate + NAD(+) = dihydroxyacetone phosphate + NADH + H(+) [RHEA:11092]
  sn-glycerol 3-phosphate + NADP(+) = dihydroxyacetone phosphate + NADPH + H(+) [RHEA:11096]
